A KEGG organism pathway
Organism: Corynebacterium fournieri (Prokaryotes > Bacteria > Actinomycetota > Corynebacterium)
Genes are placed on KEGG's reference pathway by orthology. The organism may not use every step.

Interactions and regulation (reference wiring, genes placed by orthology):
  Key: -> activation, -| inhibition, => induced expression, =| repressed expression, --- binding, -+- dissociation, ..> indirect effect, -/- lost interaction, ... state change.
  luxS is linked to R-THMF (relation type not given)

Genes:
  luxS (CFOUR_03910): S-ribosylhomocysteine lyase [K07173; EC 4.4.1.21]
  trpE2 (CFOUR_11205): Anthranilate synthase component 1 [K01657; EC 4.1.3.27]
  phnB (CFOUR_11210): Anthranilate synthase component 2, pyocyanine specific [K01658; EC 4.1.3.27]
  aroG (CFOUR_07645): Phospho-2-dehydro-3-deoxyheptonate aldolase AroG [K01626; EC 2.5.1.54]
  kdpE (CFOUR_05245): KDP operon transcriptional regulatory protein KdpE [K07667]
  fadD1 (CFOUR_01035): Long-chain-fatty-acid--CoA ligase [K01897; EC 6.2.1.3]
  fadD2 (CFOUR_01040): Long-chain-fatty-acid--CoA ligase [K01897; EC 6.2.1.3]
  CFOUR_08395: Long-chain-fatty-acid--CoA ligase FadD15 [K01897; EC 6.2.1.3]
  crp (CFOUR_00780): cAMP receptor protein [K10914]
  ribD (CFOUR_06145): Riboflavin biosynthesis protein RibD [K11752; EC 3.5.4.26, 1.1.1.193]
  CFOUR_02920: hypothetical protein [K09936]
  CFOUR_07980: hypothetical protein [K09936]
  CFOUR_06385: Bacterial extracellular solute-binding protein, family 5 [K02035]
  hbpA (CFOUR_08465): Heme-binding protein A precursor [K02035]
  gsiC (CFOUR_08470): Glutathione transport system permease protein GsiC [K02033]
  gsiD (CFOUR_08475): Glutathione transport system permease protein GsiD [K02034]
  gsiA (CFOUR_08480): Glutathione import ATP-binding protein GsiA [K02031]
  yidC (CFOUR_11340): Membrane protein insertase YidC [K03217]
  CFOUR_01490: preprotein translocase subunit SecE [K03073]
  CFOUR_06085: preprotein translocase subunit SecG [K03075]
  CFOUR_01850: preprotein translocase subunit SecY [K03076]
  CFOUR_02585: preprotein translocase subunit SecA [K03070; EC 7.4.2.8]
  CFOUR_05600: preprotein translocase subunit SecA [K03070; EC 7.4.2.8]
  ftsY (CFOUR_07215): Signal recognition particle receptor FtsY [K03110]
  ffh (CFOUR_07210): Signal recognition particle protein [K03106; EC 3.6.5.4]
  plcN (CFOUR_08505): Non-hemolytic phospholipase C precursor [K01114; EC 3.1.4.3]
  yxlF1 (CFOUR_01370): putative ABC transporter ATP-binding protein YxlF [K20490]
  CFOUR_01375: hypothetical protein [K20491]

The pathway described above: Quorum sensing - Corynebacterium fournieri
KEGG pathway cfou02024
Class: Cellular Processes > Cellular community - prokaryotes
